Pathway: Biosynthesis of unsaturated fatty acids - Legionella cherrii
KEGG pathway lcj01040
Organism: Legionella cherrii (Prokaryotes > Bacteria > other Gammaproteobacteria > Legionella)
The steps and any description are KEGG's general ones. This genome's genes are matched to them by orthology.
Class: Metabolism > Lipid metabolism

Reactions:
* Palmitoyl-CoA => Hexadecanoic acid. Palmitoyl-CoA + H2O <=> CoA + Hexadecanoic acid (R01274, EC 3.1.2.-). Catalysed by acyl-CoA thioesterase: yciA (NCTC11976_00840).
* Stearoyl-CoA => Oleoyl-CoA. Stearoyl-CoA + 2 Ferrocytochrome b5 + Oxygen + 2 H+ <=> Oleoyl-CoA + 2 Ferricytochrome b5 + 2 H2O (R02222, EC 1.14.19.1). Catalysed by stearoyl-CoA desaturase (Delta-9 desaturase): NCTC11976_01178, NCTC11976_01179, NCTC11976_02856, NCTC11976_00195.
* Palmitoyl-CoA => Palmitoleoyl-CoA. Palmitoyl-CoA + 2 Ferrocytochrome b5 + Oxygen + 2 H+ <=> Palmitoleoyl-CoA + 2 Ferricytochrome b5 + 2 H2O (R12173, EC 1.14.19.1). Catalysed by stearoyl-CoA desaturase (Delta-9 desaturase): NCTC11976_01178, NCTC11976_01179, NCTC11976_02856, NCTC11976_00195.
